Organism: Aquincola tertiaricarbonis RN12, genome GCF_023573145.1 (Betaproteobacteria); 40 of 67 orthologous groups of one pathway present.

- DusA, tRNA-dihydrouridine synthase (COG0042; EC 1.3.1.91): MW290_RS06470 (WP_250196606.1, 306 aa), MW290_RS13055 (WP_250195083.1, 343 aa), MW290_RS28830 (WP_250197789.1, 341 aa)
- MiaA, tRNA A37 N6-isopentenylltransferase MiaA (COG0324; EC 2.5.1.75): MW290_RS22280 (WP_250199847.1, 310 aa)
- MiaB, tRNA A37 methylthiotransferase MiaB (COG0621; EC 2.8.4.3): MW290_RS23675 (WP_250196804.1, 465 aa), MW290_RS28190 (WP_250197674.1, 449 aa)
- TsaB, tRNA A37 threonylcarbamoyladenosine modification protein TsaB (COG1214): MW290_RS30265 (WP_250198054.1, 254 aa)
- TsaC, tRNA A37 threonylcarbamoyladenosine synthetase subunit TsaC/SUA5/YrdC (COG0009; EC 2.7.7.87): MW290_RS20105 (WP_250199457.1, 211 aa), MW290_RS30280 (WP_250198057.1, 335 aa)
- TsaD, tRNA A37 threonylcarbamoyltransferase TsaD (COG0533; EC 2.3.1.234): MW290_RS22850 (WP_250199945.1, 344 aa)
- TsaE, tRNA A37 threonylcarbamoyladenosine biosynthesis protein TsaE (COG0802): MW290_RS22350 (WP_250200085.1, 149 aa)
- TcdA, tRNA A37 threonylcarbamoyladenosine dehydratase (COG1179): MW290_RS18315 (WP_250199137.1, 275 aa)
- TrmB, tRNA G46 N7-methylase TrmB (COG0220; EC 2.1.1.33): MW290_RS18790 (WP_250199216.1, 239 aa)
- TrmD, tRNA G37 N-methylase TrmD (COG0336; EC 2.1.1.228): MW290_RS20790 (WP_250199581.1, 251 aa)
- MnmA, tRNA U34 2-thiouridine synthase MnmA/TrmU, contains the PP-loop ATPase domain (COG0482; EC 2.8.1.13): MW290_RS31625 (WP_250198294.1, 368 aa)
- MnmE, tRNA U34 5-carboxymethylaminomethyl modifying GTPase MnmE/TrmE (COG0486): MW290_RS32120 (WP_250198386.1, 463 aa)
- MnmG, tRNA U34 5-carboxymethylaminomethyl modifying enzyme MnmG/GidA (COG0445): MW290_RS31985 (WP_250198362.1, 652 aa)
- PcnB, tRNA nucleotidyltransferase/poly(A) polymerase (COG0617; EC 2.7.7.72): MW290_RS20745 (WP_250199572.1, 565 aa), MW290_RS30210 (WP_250198043.1, 417 aa)
- QueA, S-adenosylmethionine:tRNA-ribosyltransferase-isomerase (queuine synthetase) (COG0809; EC 2.4.99.17): MW290_RS31650 (WP_250198299.1, 348 aa)
- QueC, 7-cyano-7-deazaguanine synthase (queuosine biosynthesis) (COG0603; EC 6.3.4.20): MW290_RS07680 (WP_250194092.1, 212 aa), MW290_RS15865 (WP_250198691.1, 236 aa)
- QueD, 6-pyruvoyl-tetrahydropterin synthase (COG0720; EC 4.1.2.50): MW290_RS14290 (WP_250198395.1, 126 aa)
- QueE, 7-carboxy-7-deazaguanine synthase NrdG/QueE (COG0602; EC:4.3.99.3): MW290_RS14285 (WP_250198394.1, 210 aa)
- QueFC, NADPH-dependent 7-cyano-7-deazaguanine reductase QueF, C-terminal domain (COG0780; EC 1.7.1.13): MW290_RS19750 (WP_250200063.1, 142 aa)
- QueG, Epoxyqueuosine reductase QueG (queuosine biosynthesis) (COG1600; EC 1.17.99.6): MW290_RS22355 (WP_250199859.1, 376 aa)
- SelU, tRNA 2-selenouridine synthase SelU, contains rhodanese domain (COG2603; EC 2.5.1.-): MW290_RS24400 (WP_250196940.1, 358 aa)
- SpoU, tRNA G18 (ribose-2'-O)-methylase SpoU (COG0566; EC 2.1.1.34): MW290_RS21090 (WP_250199636.1, 245 aa), MW290_RS24135 (WP_250196893.1, 262 aa)
- TadA, tRNA(Arg) A34 adenosine deaminase TadA (COG0590; EC 3.5.4.33): MW290_RS17760 (WP_250199031.1, 168 aa), MW290_RS18815 (WP_250199221.1, 169 aa), MW290_RS23065 (WP_250199987.1, 207 aa)
- RluF, tRNA(Tyr)-35 pseudouridylate synthase RluF (COG1187): MW290_RS22290 (WP_250199849.1, 537 aa), MW290_RS24315 (WP_250196925.1, 892 aa), MW290_RS26075 (WP_250197254.1, 235 aa)
- Tgt, Queuine/archaeosine tRNA-ribosyltransferase (COG0343; EC 2.4.2.29): MW290_RS31645 (WP_250198298.1, 385 aa)
- TilS, tRNA(Ile)-lysidine synthase TilS/MesJ or tRNA-C32 2-thiocytidine synthase TtcA (COG0037; EC 6.3.4.19;EC 2.8.1.-): MW290_RS19220 (WP_250199300.1, 448 aa), MW290_RS30235 (WP_250198048.1, 303 aa)
- Trm4, tRNA-C34 or C48 C5-methylase Trm4/Trm9 (COG0144; EC:2.1.1.229;EC 2.1.1.-): MW290_RS06015 (WP_250196353.1, 420 aa), MW290_RS15885 (WP_250198694.1, 436 aa)
- Trm7, tRNA-C32/G34 (ribose-2'-O)-methylase Trm7 (COG0293; EC 2.1.1.205): MW290_RS25115 (WP_250197075.1, 225 aa)
- TrmA, tRNA/tmRNA/rRNA uracil-C5-methylase, TrmA/RlmC/RlmD family (COG2265; EC 2.1.1.35;EC 2.1.1.189;EC 2.1.1.190): MW290_RS25160 (WP_250197084.1, 450 aa)
- TrmJ, tRNA-C32,U32 (ribose-2'-O)-methylase TrmJ or a related methyltransferase (COG0565; EC 2.1.1.200): MW290_RS22465 (WP_259373499.1, 251 aa)
- Dcm, tRNA-C38 C5-methylase DNMT2/TRDMT1 (COG0270; EC 2.1.1.204): MW290_RS28080 (WP_250197653.1, 441 aa)
- CmoB, tRNA-U34 carboxymethyltransferase CmoB (COG0500; EC 2.5.1.-): MW290_RS22930 (WP_250199961.1, 200 aa)
- CmoM, tRNA-U34 5-carboxymethoxyuridine methylase CmoM (COG2227; EC:2.1.1.-): MW290_RS02705 (WP_250195786.1, 261 aa), MW290_RS10400 (WP_250194592.1, 455 aa), MW290_RS20975 (WP_250199615.1, 234 aa), MW290_RS21770 (WP_250199763.1, 289 aa)
- TapT, tRNA-U47 aminocarboxypropyltransferase TapT (COG1187; EC:2.5.1.25): MW290_RS22290 (WP_250199849.1, 537 aa), MW290_RS24315 (WP_250196925.1, 892 aa), MW290_RS26075 (WP_250197254.1, 235 aa)
- TrmL, tRNA(Leu) C34 or U34 (ribose-2'-O)-methylase TrmL, contains SPOUT domain (COG0219; EC 2.1.1.207): MW290_RS27610 (WP_250197565.1, 156 aa)
- TrmN6, tRNA1(Val) A37 N6-methylase TrmN6 (COG4123; EC 2.1.1.223): MW290_RS14655 (WP_250198461.1, 253 aa), MW290_RS32955 (WP_250200225.1, 823 aa)
- Trm14, tRNA-G6 N2-methylase Trm14 (COG0116; EC 2.1.1.256): MW290_RS31560 (WP_250198282.1, 411 aa)
- TruA, tRNA-U38,U39,U40 pseudouridine synthase TruA (COG0101; EC 5.4.99.12): MW290_RS18515 (WP_250199173.1, 268 aa)
- TruB, tRNA-U55 pseudouridine synthase TruB (COG0130; EC 5.4.99.25): MW290_RS13035 (WP_250195080.1, 318 aa)
- TruD, tRNA(Glu) U13 pseudouridine synthase TruD (COG0585; EC 5.4.99.27): MW290_RS08310 (WP_250194208.1, 337 aa)
Not found in this genome: MiaE (COG4445), Bud32 (COG3642), Pcc1 (COG2892), Trm11 (COG1041), MnmC (COG4121), CCA1 (COG1746), Cgi121 (COG1617), Gcd14 (COG2519), Pus10 (COG1258), SEN2 (COG1676), Tan1 (COG1818), Thg1 (COG4021), TiaS (COG1571), TmcA (COG1444), TmcAL (COG1323), Trl1 (COG5324), Trm5 (COG2520), TrmFO (COG1206), TrmK (COG2384), TrmO (COG1720), TrmR (COG4122), TrmY (COG1901), Trm1 (COG1867), Trm10 (COG2419), Tyw1 (COG0731), Tyw3 (COG1590),  (COG2117)

Pathway or system: tRNA modification.
